Organism: Utricularia gibba
Source: MapMan bin assignment (PLAZA 5.0)

Condensin I/II complex (2):
unitig_37.g11929, unitig_899.g15524

Condensin I complex (3):
unitig_21.g20921, unitig_60.g25819, unitig_0.g2645

Condensin II complex (4):
unitig_0.g505, unitig_749.g14080, unitig_37.g12400, unitig_37.g12399

MapMan bin: Cell cycle organisation > mitosis and meiosis > chromatin condensation
Identifier: 13.3.1
Parent bin: Cell cycle organisation > mitosis and meiosis
Child terms with annotated genes: Cell cycle organisation > mitosis and meiosis > chromatin condensation > condensin I/II complex (2); Cell cycle organisation > mitosis and meiosis > chromatin condensation > condensin I complex (3); Cell cycle organisation > mitosis and meiosis > chromatin condensation > condensin II complex (4)
